adenosine nucleotides degradation II in Chrysoparadoxa australica
Subsystem of phaeogem Chrysoparadoxa australica, a genome-scale metabolic model of Chrysoparadoxa australica. It holds 5 reactions and 29 genes.

1. Adenosine 5'-monophosphate phosphohydrolase (AMP-DEPHOSPHORYLATION-RXN)
   AMP + H2O -> adenosine + phosphate  (cytosol)
   Genes: (C_australica_Contig_789_2_1) or (C_australica_Contig_95_13_1) or (C_australica_Contig_139_16_2) or (C_australica_Contig_15_2_1) or (C_australica_Contig_56_6_2) or (C_australica_Contig_5154_1_1) or (C_australica_Contig_2923_2_1) or (C_australica_Contig_6552_1_1) or (C_australica_Contig_566_13_1) or (C_australica_Contig_9640_1_1) or (C_australica_Contig_5021_1_1) or (C_australica_Contig_4963_1_1) or (C_australica_Contig_18107_1_1)

2. Adenosine aminohydrolase (ADENODEAMIN-RXN)
   adenosine + H2O + H+ -> inosine + ammonium  (cytosol)
   Genes: (C_australica_Contig_372_12_1) or (C_australica_Contig_788_10_1) or (C_australica_Contig_988_4_1) or (C_australica_Contig_477_6_1) or (C_australica_Contig_909_3_1) or (C_australica_Contig_3309_1_1) or (C_australica_Contig_180_11_1)

3. inosine:orthophosphate ribosyltransferase (INOPHOSPHOR-RXN)
   inosine + phosphate <-> hypoxanthine + α-D-ribose-1-phosphate  (cytosol)
   Genes: C_australica_Contig_509_4_1

4. Xanthine:NAD+ oxidoreductase (RXN-7682)
   hypoxanthine + NAD+ + H2O -> xanthine + NADH + H+  (cytosol)
   Genes: (C_australica_Contig_3161_2_1 and C_australica_Contig_4690_2_1 and C_australica_Contig_6480_1_1) or (C_australica_Contig_2714_3_1) or (C_australica_Contig_8152_1_1 and C_australica_Contig_2858_1_1) or (C_australica_Contig_1067_4_2) or (C_australica_Contig_3284_1_1)

5. xanthine:NAD+ oxidoreductase (RXN0-901)
   xanthine + NAD+ + H2O <-> urate + NADH + H+  (cytosol)
   Genes: (C_australica_Contig_3161_2_1 and C_australica_Contig_4690_2_1 and C_australica_Contig_6480_1_1) or (C_australica_Contig_2714_3_1) or (C_australica_Contig_8152_1_1 and C_australica_Contig_2858_1_1) or (C_australica_Contig_1067_4_2) or (C_australica_Contig_3284_1_1)